One subsystem of Gut microbiome atlas model msp_1039, a genome-scale metabolic model of unclassified Ruminococcaceae (metagenomic species pangenome msp_1039): 22 reactions.
The model file names no subsystems; reactions are grouped by the subsystem or pathway that their identifiers have in BiGG, VMH, KEGG or MetaCyc, so a group may be only a fragment of its pathway.

reaction | equation | compartment | EC | gene rule | PMID
S-Adenosyl-L-homocysteine homocysteinylribohydrolase | H2O + S-Adenosyl-homocysteine <-> Adenine + S-Ribosylhomocysteine | cytosol | 3.2.2.9 | - | -
Methylthioadenosine methylthioribohydrolase | H2O + 5-Methylthioadenosine <-> Adenine + 5-Methylthio-D-ribose | cytosol | 3.2.2.16, 3.2.2.9 | - | -
serine O-acetyltransferase | Acetyl-CoA + L-Serine -> CoA + O-Acetyl-L-serine | cytosol | 2.3.1.30 | - | -
O3-Acetyl-L-serine acetate-lyase (adding hydrogen sulfide) | H2S + O-Acetyl-L-serine -> Acetate + H+ + L-Cysteine | cytosol | 2.5.1.47, 2.5.1.65, 4.2.99.8 | - | -
O-Acetyl-L-homoserine succinate-lyase (adding cysteine) | L-Cysteine + O-Acetyl-L-homoserine <-> Acetate + Cystathionine | cytosol | 2.5.1.49, 4.2.99.9 | - | -
L-Cysteine L-homocysteine-lyase (deaminating) | H2O + L-Cysteine -> NH3 + Pyruvate + H2S | cytosol | 4.1.99.1, 4.4.1.1, 4.4.1.8 | - | -
L-Cystine Lysteine-lyase (deaminating) | H2O + L-Cystine <-> NH3 + Pyruvate + Thiocysteine | cytosol | 4.4.1.1, 4.4.1.8 | - | -
O-Acetyl-L-homoserine acetate-lyase (adding methanethiol) | H2S + O-Acetyl-L-homoserine -> Acetate + H+ + Homocysteine | cytosol | 2.5.1.49, 4.2.99.8, 4.2.99.10 | - | -
5-Methyltetrahydrofolate:L-homocysteine S-methyltransferase | 5-Methyltetrahydrofolate + Homocysteine -> L-Methionine + Tetrahydrofolate | cytosol | 2.1.1.13, 2.1.1.14 | - | -
ATP:L-methione S-adenosyltransferase | H2O + ATP + L-Methionine <-> Phosphate + PPi + S-Adenosyl-L-methionine | cytosol | 2.5.1.6 | - | -
S-Adenosyl-L-methionine carboxy-lyase | S-Adenosyl-L-methionine + H+ -> CO2 + S-Adenosylmethioninamine | cytosol | 4.1.1.50 | - | -
S-Adenosylmethioninamine:putrescine 3-aminopropyltransferase | Putrescine + S-Adenosylmethioninamine -> H+ + 5-Methylthioadenosine + Spermidine | cytosol | 2.5.1.16 | - | -
S-Adenosylmethioninamine:putrescine 3-aminopropyltransferase | Spermidine + S-Adenosylmethioninamine -> H+ + 5-Methylthioadenosine + Spermine | cytosol | 2.5.1.16, 2.5.1.22 | - | -
O-Succinyl-L-homoserine succinate-lyase (adding cysteine) | H2S + O-Succinyl-L-homoserine -> Succinate + H+ + Homocysteine | cytosol | 2.5.1.48, 4.2.99.9, 2.5.1.- | - | -
L-Cysteine:2-oxoglutarate aminotransferase | 2-Oxoglutarate + L-Cysteine <-> L-Glutamate + Mercaptopyruvate | cytosol | 2.6.1.3, 2.6.1.1 | - | -
L-Cysteate:2-oxoglutarate aminotransferase | 2-Oxoglutarate + L-Cysteate <-> L-Glutamate + 3-Sulfopyruvate | cytosol | 2.6.1.1 | - | -
3-Sulfino-L-alanine:2-oxoglutarate aminotransferase | L-Glutamate + 3-Sulfinopyruvate -> 2-Oxoglutarate + 3-Sulfinoalanine | cytosol | 2.6.1.1 | - | -
3-Mercaptolactate:NAD+ oxidoreductase | NADH + H+ + Mercaptopyruvate -> NAD + 3-Mercaptolactate | cytosol | 1.1.1.27 | - | -
Acetyl-CoA:L-homoserine O-acetyltransferase | Acetyl-CoA + L-Homoserine -> CoA + O-Acetyl-L-homoserine | cytosol | 2.3.1.31 | - | -
O-Acetyl-L-homoserine acetate-lyase (adding methanethiol) | H2S2O3 + O-Acetyl-L-homoserine + trdrd -> Acetate + Sulfite + Homocysteine + trdox | cytosol | 2.5.1.49 | - | -
Succinyl-CoA:L-homoserine O-succinyltransferase | Succinyl-CoA + L-Homoserine -> CoA + O-Succinyl-L-homoserine | cytosol | 2.3.1.46 | - | -
O-Succinyl-L-homoserine succinate-lyase (adding cysteine) | H2O + O-Succinyl-L-homoserine -> NH3 + Succinate + H+ + 2-Oxobutyrate | cytosol | 2.5.1.48, 4.2.99.9 | - | -

Subsystem: Cysteine and methionine metabolism